Tetrahydrofolate interconversion in Pichia membranifaciens

Class: One-carbon metabolism. Proteins placed by automatic annotation (unreviewed entries).

Member: glycine hydroxymethyltransferase (EC 2.1.2.1). Genes: PMKS-002134 (A0A1Q2YGG5), PMKS-003131 (A0A1Q2YJC5)
  (6R)-5,10-methylene-5,6,7,8-tetrahydrofolate + glycine + H2O = (6S)-5,6,7,8-tetrahydrofolate + L-serine [RHEA:15481]
Member: methenyltetrahydrofolate cyclohydrolase (EC 3.5.4.9); methylenetetrahydrofolate dehydrogenase (NADP(+)) (EC 1.5.1.5); formate--tetrahydrofolate ligase (EC 6.3.4.3). Genes: PMKS-003188 (A0A1Q2YJF0)
  (6R)-5,10-methenyltetrahydrofolate + H2O = (6R)-10-formyltetrahydrofolate + H(+) [RHEA:23700]
  (6R)-5,10-methylene-5,6,7,8-tetrahydrofolate + NADP(+) = (6R)-5,10-methenyltetrahydrofolate + NADPH [RHEA:22812]
  (6S)-5,6,7,8-tetrahydrofolate + formate + ATP = (6R)-10-formyltetrahydrofolate + ADP + phosphate [RHEA:20221]
Other members. Genes: PMKS-000742 (A0A1Q2YCQ5), PMKS-003154 (A0A1Q2YJV4)
